Coenzyme metabolism > iron-sulfur cluster assembly machinery > cytosolic CIA system
Fragaria vesca, MapMan bin assignment (PLAZA 5.0)

Identifier: 7.11.3
Parent bin: Coenzyme metabolism > iron-sulfur cluster assembly machinery
Child terms with annotated genes: Coenzyme metabolism > iron-sulfur cluster assembly machinery > cytosolic CIA system > assembly phase (3); Coenzyme metabolism > iron-sulfur cluster assembly machinery > cytosolic CIA system > transfer phase (5)

Coenzyme metabolism > iron-sulfur cluster assembly machinery > cytosolic CIA system > assembly phase (3):
- FvH4_6g52730
- FvH4_4g36731
- FvH4_6g45220

Coenzyme metabolism > iron-sulfur cluster assembly machinery > cytosolic CIA system > transfer phase (5):
- FvH4_1g13320
- FvH4_5g23251
- FvH4_3g00590
- FvH4_6g32400
- FvH4_6g18650
